UMP biosynthesis via salvage pathway in Deinococcus irradiatisoli

Class: Pyrimidine metabolism. Proteins placed by automatic annotation (unreviewed entries).

Sub-pathway: UMP from uracil
Step 1 of 1: uracil phosphoribosyltransferase (EC 2.4.2.9). Genes: upp (DKM44_11785, A0A2Z3JF88)
  UMP + diphosphate = 5-phospho-alpha-D-ribose 1-diphosphate + uracil [RHEA:13017]

Sub-pathway: UMP from uridine
Step 1 of 1: uridine/cytidine kinase (EC 2.7.1.48). Genes: udk (DKM44_02775, A0A2Z3JM22)
  uridine + ATP = UMP + ADP + H(+) [RHEA:16825]
  cytidine + ATP = CMP + ADP + H(+) [RHEA:24674]
